One subsystem of KBase model GCF_000025625.1, a genome-scale metabolic model of Natrialba magadii ATCC 43099: 7 reactions and 12 genes.
The model file names no subsystems; reactions are grouped by the subsystem or pathway that their identifiers have in BiGG, VMH, KEGG or MetaCyc, so a group may be only a fragment of its pathway.

reaction | equation | compartment | EC | gene rule | PMID
isocitrate glyoxylate-lyase (succinate-forming) | Isocitrate ⇌ Succinate + Glyoxalate | cytosol | 4.1.3.1 | aceA [NMAG_RS16255] | -
aldehyde dehydrogenase (glyoxylate, NAD) | H2O + NAD + Glyoxalate ⇌ NADH + 2 H+ + Oxalate | cytosol | - | NMAG_RS18515 and NMAG_RS19685 and NMAG_RS11830 and NMAG_RS18500 and NMAG_RS10315 and NMAG_RS14080 | -
4-hydroxy-2-oxoglutarate glyoxylate-lyase (pyruvate-forming) | 4-Hydroxy-2-oxoglutarate ⇌ Pyruvate + Glyoxalate | cytosol | 4.1.3.16, 4.1.3.42 | NMAG_RS05490 | -
hydrogen-peroxide:hydrogen-peroxide oxidoreductase | 2 H2O2 → 2 H2O + O2 | cytosol | 1.11.1.21, 1.11.1.6 | katG [NMAG_RS15055] and NMAG_RS16400 | -
10-Formyltetrahydrofolate amidohydrolase | H2O + 10-Formyltetrahydrofolate → Formate + H+ + Tetrahydrofolate | cytosol | 3.5.1.10 | NMAG_RS12725 | -
2-Phosphoglycolate phosphohydrolase | H2O + 2-Phosphoglycolate → Phosphate + Glycolate | cytosol | 3.1.3.18 | NMAG_RS03325 | -
hydroxypyruvate carboxy-lyase (glycolaldehyde-forming) | CO2 + Glycolaldehyde → H+ + Hydroxypyruvate | cytosol | 4.1.1.40 | - | -

Genes: aceA, NMAG_RS18515, NMAG_RS19685, NMAG_RS11830, NMAG_RS18500, NMAG_RS10315, NMAG_RS14080, katG, NMAG_RS16400, NMAG_RS05490, NMAG_RS12725, NMAG_RS03325

Subsystem: Glyoxylate and dicarboxylate metabolism